A KEGG organism pathway
Organism: Singulisphaera photorubra (Prokaryotes > Bacteria > Planctomycetota > Singulisphaera)
The steps and any description are KEGG's general ones. This genome's genes are matched to them by orthology.
Only part of this genome's gene assignments is listed here.

Reactions
  D-Ornithine <=> 5-Amino-2-oxopentanoic acid. D-Ornithine + 2-Oxo acid <=> 5-Amino-2-oxopentanoic acid + D-Amino acid (R02459, EC 2.6.1.21). Catalysed by D-alanine transaminase: V5E97_38055.
  D-Arginine <=> 5-Guanidino-2-oxopentanoate. D-Arginine + 2-Oxo acid <=> 5-Guanidino-2-oxopentanoate + D-Amino acid (R02924, EC 2.6.1.21). Catalysed by D-alanine transaminase: V5E97_38055.
  D-Alanine <=> Pyruvate. D-Alanine + 2-Oxoglutarate <=> Pyruvate + D-Glutamate (R01148, EC 2.6.1.21). Catalysed by D-alanine transaminase: V5E97_38055.
  D-Alanine <=> Pyruvate. D-Amino acid + Pyruvate <=> 2-Oxo acid + D-Alanine (R01344, EC 2.6.1.21). Catalysed by D-alanine transaminase: V5E97_38055.
  D-Glutamine => D-Glutamate. D-Glutamine + H2O <=> D-Glutamate + Ammonia (R01579, EC 3.5.1.2). Catalysed by phosphoribosylformylglycinamidine synthase subunit PurQ / glutaminase: purQ (V5E97_15065).
  D-Phenylalanine <=> Phenylpyruvate. D-Phenylalanine + 2-Oxoglutarate <=> Phenylpyruvate + D-Glutamate (R01582, EC 2.6.1.21). Catalysed by D-alanine transaminase: V5E97_38055.
  LL-2,6-Diaminoheptanedioate <=> meso-2,6-Diaminoheptanedioate (R02735, EC 5.1.1.7). Catalysed by diaminopimelate epimerase: dapF (V5E97_29950).
  meso-2,6-Diaminoheptanedioate => L-Lysine. meso-2,6-Diaminoheptanedioate <=> L-Lysine + CO2 (R00451, EC 4.1.1.20). Catalysed by diaminopimelate decarboxylase: lysA (V5E97_17980).
  D-Lysine => 6-Amino-2-oxohexanoate. D-Lysine + 2-Oxo acid <=> 6-Amino-2-oxohexanoate + D-Amino acid (R02851, EC 2.6.1.21). Catalysed by D-alanine transaminase: V5E97_38055.

This pathway is D-Amino acid metabolism - Singulisphaera photorubra.
KEGG pathway sing00470
Class: Metabolism > Metabolism of other amino acids
